Lipid metabolism > lipid trafficking
Manihot esculenta, MapMan bin assignment (MapMan store resource 540)

Identifier: 5.7
Parent bin: Lipid metabolism
Child terms with annotated genes: Lipid metabolism > lipid trafficking > acyl-CoA-binding protein activities (7); Lipid metabolism > lipid trafficking > endoplasmic reticulum-plasma membrane lipid transfer (3); Lipid metabolism > lipid trafficking > endoplasmic reticulum-plastid lipid transfer (28)

Lipid metabolism > lipid trafficking > acyl-CoA-binding protein activities (7):
- LOC110601305 (acyl-CoA-binding protein)
- LOC110605237 (acyl-CoA-binding protein)
- LOC110605941 (acyl-CoA-binding domain-containing protein 3)
- LOC110621131 (acyl-CoA-binding domain-containing protein 4)
- LOC110622987 (acyl-CoA-binding domain-containing protein 4)
- LOC110625963 (acyl-CoA-binding domain-containing protein 1)
- LOC110629074 (acyl-CoA-binding domain-containing protein 3)

Lipid metabolism > lipid trafficking > endoplasmic reticulum-plasma membrane lipid transfer (3):
LOC110609617, LOC110622945, LOC110623016

Lipid metabolism > lipid trafficking > endoplasmic reticulum-plastid lipid transfer (28):
LOC110611874, LOC110613413, LOC110602938, LOC110604058, LOC110616164, LOC110629494, LOC110624160, LOC110621345, LOC110615209, LOC110603761, LOC110624802, LOC110619996, LOC110613584, LOC110611266, LOC110605441, LOC110609049, LOC110629684, LOC110599634, manes.07g048700, LOC110623036, LOC110605372, LOC110624732, manes.18g076900, LOC110623425, LOC110625859,
manes.18g043900, LOC110620239, LOC110610030
